L-arginine biosynthesis in Brachyspira pilosicoli P43/6/78

Class: Amino-acid biosynthesis. Proteins placed by automatic annotation (unreviewed entries).

Sub-pathway: N(2)-acetyl-L-ornithine from L-glutamate
Step 1 of 4: amino-acid N-acetyltransferase (EC 2.3.1.1); glutamate N-acetyltransferase (EC 2.3.1.35). Genes: argJ (BPP43_01555, A0A3B6VI89), argJ (BPP43_09655, A0A3B6VMM5)
  L-glutamate + acetyl-CoA = N-acetyl-L-glutamate + CoA + H(+) [RHEA:24292]
  N(2)-acetyl-L-ornithine + L-glutamate = N-acetyl-L-glutamate + L-ornithine [RHEA:15349]
Step 2 of 4: acetylglutamate kinase (EC 2.7.2.8). Genes: argB (BPP43_01550, A0A3B6VM47)
  N-acetyl-L-glutamate + ATP = N-acetyl-L-glutamyl 5-phosphate + ADP [RHEA:14629]
Step 3 of 4: N-acetyl-gamma-glutamyl-phosphate reductase (EC 1.2.1.38). Genes: argC (BPP43_01560, A0A3B6VKH2)
  N-acetyl-L-glutamate 5-semialdehyde + phosphate + NADP(+) = N-acetyl-L-glutamyl 5-phosphate + NADPH + H(+) [RHEA:21588]
Step 4 of 4: acetylornithine transaminase (EC 2.6.1.11). Genes: argD (BPP43_01545, A0A3B6VIA4)
  N(2)-acetyl-L-ornithine + 2-oxoglutarate = N-acetyl-L-glutamate 5-semialdehyde + L-glutamate [RHEA:18049]

Sub-pathway: carbamoyl phosphate from bicarbonate
Step 1 of 1: carbamoyl-phosphate synthase (glutamine-hydrolyzing) (EC 6.3.5.5). Genes: carA (BPP43_01765, A0A3B6VW56)
  hydrogencarbonate + L-glutamine + 2 ATP + H2O = carbamoyl phosphate + L-glutamate + 2 ADP + phosphate + 2 H(+) [RHEA:18633]
  L-glutamine + H2O = L-glutamate + NH4(+) [RHEA:15889]
